Pathway: Sulfur metabolism - Paracoccus saliphilus
KEGG pathway psap00920
Organism: Paracoccus saliphilus (Prokaryotes > Bacteria > Alphaproteobacteria > Paracoccus)
Genes are placed on KEGG's reference pathway by orthology. The organism may not use every step.
Class: Metabolism > Energy metabolism

Sulfur is an essential element for life and the metabolism of organic sulfur compounds plays an important role in the global sulfur cycle. Sulfur occurs in various oxidation states ranging from +6 in sulfate to -2 in sulfide (H2S). Sulfate reduction can occur in both an energy consuming assimilatory pathway and an energy producing dissimilatory pathway. The assimilatory pathway, which is found in a wide range of organisms, produces reduced sulfur compounds for the biosynthesis of S-containing amino acids and does not lead to direct excretion of sulfide. In the dissimilatory pathway, which is restricted to obligatory anaerobic bacterial and archaeal lineages, sulfate (or sulfur) is the terminal electron acceptor of the respiratory chain producing large quantities of inorganic sulfide. Both pathways start from the activation of sulfate by reaction with ATP to form adenylyl sulfate (APS). In the assimilatory pathway APS is converted to 3'-phosphoadenylyl sulfate (PAPS) and then reduced to sulfite, and sulfite is further reduced to sulfide by the assimilatory sulfite reductase. In the dissimilatory pathway APS is directly reduced to sulfite, and sulfite is further reduced to sulfide by the dissimilatory sulfite reductase. The capacity for oxidation of sulfur is quite widespread among bacteria and archaea, comprising phototrophs and chemolithoautotrophs. The SOX (sulfur-oxidation) system is a well-known sulfur oxidation pathway and is found in both photosynthetic and non-photosynthetic sulfur-oxidizing bacteria. Green sulfur bacteria and purple sulfur bacteria carry out anoxygenic photosynthesis with reduced sulfur compounds such as sulfide and elemental sulfur, as well as thiosulfate (in some species with the SOX system), as the electron donor for photoautotrophic growth. In some chemolithoautotrophic sulfur oxidizers (such as Thiobacillus denitrificans), it has been suggested that dissimilatory sulfur reduction enzymes operate in the reverse direction, forming a sulfur oxidation pathway from sulfite to APS and then to sulfate.

## Cysteine biosynthesis, serine => cysteine (module M00021, complete in this genome)
1. L-Serine => O-Acetyl-L-serine. L-Serine + Acetyl-CoA <=> O-Acetyl-L-serine + CoA (R00586, EC 2.3.1.30). Catalysed by serine O-acetyltransferase: cysE (JHX88_06965), JHX88_19555.
2. O-Acetyl-L-serine + Hydrogen sulfide => L-Cysteine. O-Acetyl-L-serine + Hydrogen sulfide <=> L-Cysteine + Acetate (R00897, EC 2.5.1.47). Catalysed by cysteine synthase: JHX88_04480.

## Assimilatory sulfate reduction, sulfate => H2S (module M00176, partly present)
1. Sulfate <=> Adenylyl sulfate. ATP + Sulfate <=> Diphosphate + Adenylyl sulfate (R00529, EC 2.7.7.4). Catalysed by bifunctional enzyme CysN/CysC: cysN (JHX88_20630), cysN (JHX88_21805); sulfate adenylyltransferase subunit 2: cysD (JHX88_20635), cysD (JHX88_21810); sulfate adenylyltransferase: JHX88_22105.
2. Adenylyl sulfate => 3'-Phosphoadenylyl sulfate. ATP + Adenylyl sulfate <=> ADP + 3'-Phosphoadenylyl sulfate (R00509, EC 2.7.1.25). Catalysed by bifunctional enzyme CysN/CysC: cysN.
3. 3'-Phosphoadenylyl sulfate => Sulfite. Thioredoxin + 3'-Phosphoadenylyl sulfate <=> Thioredoxin disulfide + Sulfite + Adenosine 3',5'-bisphosphate (R02021, EC 1.8.4.8). Catalysed by phosphoadenosine phosphosulfate reductase: JHX88_07825.
4. Sulfite <=> Hydrogen sulfide. Hydrogen sulfide + 3 NADP+ + 3 H2O <=> Sulfite + 3 NADPH + 3 H+ (R00858, EC 1.8.1.2). Catalysed by sulfite reductase (NADPH) hemoprotein beta-component: JHX88_07820.

## Dimethylsulfoniopropionate (DMSP) degradation, demethylation pathway, DMSP => methanethiol (module M00990, partly present)
1. S,S-Dimethyl-beta-propiothetin => 3-(Methylthio)propanoate. Reaction R10333. No gene is listed for this step.
2. 3-(Methylthio)propanoate => 3-(Methylthio)propanoyl-CoA. ATP + 3-(Methylthio)propanoate + CoA <=> AMP + Diphosphate + 3-(Methylthio)propanoyl-CoA (R10820, EC 6.2.1.44). Catalysed by 3-(methylthio)propionyl---CoA ligase: JHX88_02275.
3. 3-(Methylthio)propanoyl-CoA => 3-(Methylthio)acryloyl-CoA. 3-(Methylthio)propanoyl-CoA + Acceptor <=> 3-(Methylthio)acryloyl-CoA + Reduced acceptor (R11130, EC 1.3.99.41). Catalysed by 3-(methylsulfanyl)propanoyl-CoA dehydrogenase: JHX88_01020, JHX88_05715.
4. 3-(Methylthio)acryloyl-CoA => Methanethiol + Acetaldehyde. 3-(Methylthio)acryloyl-CoA + 2 H2O <=> Acetaldehyde + Methanethiol + CoA + CO2 (R10936, EC 4.2.1.155). Catalysed by (methylthio)acryloyl-CoA hydratase: JHX88_11465.

## Further reactions
  Thiosulfate => Sulfate. Thiosulfate + 5 H2O + 8 Ferricytochrome c <=> 2 Sulfate + 8 Ferrocytochrome c + 10 H+ (R10151). Catalysed by L-cysteine S-thiosulfotransferase: soxA (JHX88_19075); L-cysteine S-thiosulfotransferase: soxX (JHX88_19090); S-sulfosulfanyl-L-cysteine sulfohydrolase: soxB (JHX88_19070); sulfane dehydrogenase subunit SoxC: soxC (JHX88_19065); sulfur-oxidizing protein SoxY: JHX88_00865, soxY (JHX88_19085); sulfur-oxidizing protein SoxZ: soxZ (JHX88_19080); S-disulfanyl-L-cysteine oxidoreductase SoxD: JHX88_19060.
  3'-Phosphoadenylyl sulfate => Adenylyl sulfate. 3'-Phosphoadenylyl sulfate + H2O <=> Adenylyl sulfate + Orthophosphate (R00508, EC 3.1.3.7). Catalysed by 3'(2'), 5'-bisphosphate nucleotidase: cysQ (JHX88_20125).
  O-Succinyl-L-homoserine + Hydrogen sulfide => Succinate + L-Homocysteine. O-Succinyl-L-homoserine + Hydrogen sulfide <=> L-Homocysteine + Succinate (R01288, EC 2.5.1.-). Catalysed by O-succinylhomoserine sulfhydrylase: metZ (JHX88_09580).
  Thiosulfate => Sulfite. Thiosulfate + Cyanide ion <=> Sulfite + Thiocyanate (R01931, EC 2.8.1.1). Catalysed by thiosulfate/3-mercaptopyruvate sulfurtransferase: sseA (JHX88_01260), JHX88_21510.
  L-Homoserine => O-Succinyl-L-homoserine. Succinyl-CoA + L-Homoserine <=> CoA + O-Succinyl-L-homoserine (R01777, EC 2.3.1.46). Catalysed by homoserine O-acetyltransferase/O-succinyltransferase: JHX88_09445; homoserine O-succinyltransferase/O-acetyltransferase: JHX88_12270.

## Modules complete in this genome
  Cysteine biosynthesis, serine => cysteine (M00021)
  Sulfur oxidation, SOX system, thiosulfate => sulfate (M00595)
